A KEGG organism pathway
Organism: Streptomyces leeuwenhoekii (Prokaryotes > Bacteria > Actinomycetota > Streptomyces)
The steps and any description are KEGG's general ones. This genome's genes are matched to them by orthology.

Reactions:
- Ubiquinone + NADH + H+ => Ubiquinol + NAD+. Ubiquinone + NADH + H+ + 4 H+ <=> Ubiquinol + NAD+ + 4 H+ (R11945, EC 7.1.1.2). Catalysed by NADH-quinone oxidoreductase subunit A: sle_30260, sle_30700; NADH-quinone oxidoreductase subunit B: sle_30690, sle_30250; NADH-quinone oxidoreductase subunit C: sle_30680.

Name of this pathway: Oxidative phosphorylation - Streptomyces leeuwenhoekii
KEGG pathway sle00190
Class: Metabolism > Energy metabolism

Modules complete in this genome:
- NADH:quinone oxidoreductase, prokaryotes (M00144)
- Succinate dehydrogenase, prokaryotes (M00149)
- Cytochrome bc1 complex respiratory unit (M00151)
- Cytochrome c oxidase, prokaryotes (M00155)
- F-type ATPase, prokaryotes and chloroplasts (M00157)
